TRNA-queuosine biosynthesis in Paraglaciecola hydrolytica

Class: tRNA modification. Proteins placed by automatic annotation (unreviewed entries).

Member: preQ1 synthase (EC 1.7.1.13). Genes: queF (AX660_17465, A0A135ZYV5)
  7-aminomethyl-7-carbaguanine + 2 NADP(+) = 7-cyano-7-carbaguanine + 2 NADPH + 3 H(+) [RHEA:13409]
Member: tRNA-guanosine(34) preQ1 transglycosylase (EC 2.4.2.29). Genes: tgt (AX660_15765, A0A136A004)
  7-aminomethyl-7-carbaguanine + guanosine(34) in tRNA = 7-aminomethyl-7-carbaguanosine(34) in tRNA + guanine [RHEA:24104]
Member: S-adenosylmethionine:tRNA ribosyltransferase-isomerase (EC 2.4.99.17). Genes: queA (AX660_15760, A0A136A025)
  7-aminomethyl-7-carbaguanosine(34) in tRNA + S-adenosyl-L-methionine = epoxyqueuosine(34) in tRNA + adenine + L-methionine + 2 H(+) [RHEA:32155]
Member: epoxyqueuosine reductase (EC 1.17.99.6). Genes: queG (AX660_10035, A0A136A508)
  epoxyqueuosine(34) in tRNA + AH2 = queuosine(34) in tRNA + A + H2O [RHEA:32159]
